Organism: Schrenkiella parvula
Source: MapMan bin assignment (PLAZA 5.0)

Genes assigned to this bin (1):
- Sp5g24580

MapMan bin: Cell wall organisation > sporopollenin > biosynthesis > long-chain fatty acid hydroxylase
Identifier: 21.8.1.8
Parent bin: Cell wall organisation > sporopollenin > biosynthesis
